MapMan bin: Cytoskeleton organisation > microfilament network
Species: Lotus japonicus
Database: MapMan bin assignment (MapMan store resource 543)
Identifier: 20.2
Parent bin: Cytoskeleton organisation
Child terms with annotated genes: Cytoskeleton organisation > microfilament network > actin filament protein (12); Cytoskeleton organisation > microfilament network > actin polymerisation (62); Cytoskeleton organisation > microfilament network > actin organisation (5); Cytoskeleton organisation > microfilament network > myosin microfilament-based motor protein activities (27); Cytoskeleton organisation > microfilament network > actin-membrane compartment interaction (12)

Cytoskeleton organisation > microfilament network > actin filament protein (12):
lotjagi1g1v0726400, lotjagi1g1v0541800, lotjagi1g1v0316000, lotjagi6g1v0356400, lotjagi5g1v0140400, lotjagi1g1v0543000, lotjagi2g1v0373200, lotjagi1g1v0542800, lotjagi1g1v0497900, lotjagi4g1v0407100, lotjagi3g1v0283100, lotjagi2g1v0236800

Cytoskeleton organisation > microfilament network > actin polymerisation (62):
lotjagi3g1v0462400, lotjagi2g1v0218200, lotjagi5g1v0191100, lotjagi3g1v0065300, lotjagi4g1v0066900, lotjagi2g1v0344300, lotjagi4g1v0424900, lotjagi4g1v0287200, lotjagi4g1v0095500, lotjagi3g1v0389300, lotjagi4g1v0373000, lotjagi4g1v0279300, lotjagi5g1v0300500, lotjagi1g1v0672500, lotjagi1g1v0627800, lotjagi5g1v0222900, lotjagi1g1v0184800, lotjagi5g1v0138400, lotjagi3g1v0094500_lc, lotjagi4g1v0444200, lotjagi1g1v0193800_lc, lotjagi6g1v0112900, lotjagi1g1v0709700, lotjagi4g1v0448700, lotjagi3g1v0234400_lc,
lotjagi1g1v0788200, lotjagi4g1v0083200, lotjagi1g1v0194000, lotjagi4g1v0391400, lotjagi6g1v0276800, lotjagi5g1v0284900, lotjagi3g1v0392400, lotjagi3g1v0192700, lotjagi5g1v0068400, lotjagi6g1v0171300, lotjagi3g1v0272800, lotjagi4g1v0251500_lc, lotjagi3g1v0202300, lotjagi1g1v0287700, lotjagi2g1v0433100, lotjagi2g1v0408500, lotjagi2g1v0341400, lotjagi1g1v0787200, lotjagi1g1v0490400, lotjagi4g1v0303900, lotjagi4g1v0384300, lotjagi4g1v0444000, lotjagi1g1v0022300, lotjagi3g1v0521900, lotjagi4g1v0149700,
lotjagi4g1v0377900, lotjagi6g1v0008000, lotjagi1g1v0449800, lotjagi2g1v0227300, lotjagi1g1v0005700, lotjagi2g1v0227200, lotjagi2g1v0330400, lotjagi2g1v0313100, lotjagi6g1v0240100, lotjagi1g1v0770500, lotjagi4g1v0176500, lotjagi5g1v0051200_lc

Cytoskeleton organisation > microfilament network > actin organisation (5):
lotjagi1g1v0052800, lotjagi1g1v0659200, lotjagi6g1v0186400, lotjagi1g1v0571000, lotjagi6g1v0363500_lc

Cytoskeleton organisation > microfilament network > myosin microfilament-based motor protein activities (27):
lotjagi1g1v0783500, lotjagi2g1v0020800, lotjagi5g1v0177500, lotjagi1g1v0460300, lotjagi3g1v0052700, lotjagi1g1v0783100, lotjagi3g1v0129700, lotjagi4g1v0243600, lotjagi4g1v0196000_lc, lotjagi5g1v0058100, lotjagi5g1v0210600, lotjagi2g1v0024000, lotjagi1g1v0092400, lotjagi4g1v0280600, lotjagi5g1v0045300, lotjagi5g1v0178200, lotjagi4g1v0328000, lotjagi1g1v0727700, lotjagi5g1v0151100, lotjagi4g1v0358700, lotjagi3g1v0078600, lotjagi5g1v0353200, lotjagi6g1v0210000, lotjagi4g1v0010000, lotjagi6g1v0045900,
lotjagi3g1v0324700_lc, lotjagi1g1v0186000

Cytoskeleton organisation > microfilament network > actin-membrane compartment interaction (12):
- lotjagi1g1v0105700
- lotjagi1g1v0136900
- lotjagi1g1v0305100
- lotjagi1g1v0345600
- lotjagi1g1v0716200
- lotjagi1g1v0745300
- lotjagi2g1v0327800
- lotjagi2g1v0454300
- lotjagi4g1v0161100
- lotjagi5g1v0170300
- lotjagi5g1v0262200
- lotjagi5g1v0311400
